Ether lipid biosynthesis in Leiothrix lutea

Class: Glycerolipid metabolism. Proteins placed by automatic annotation (unreviewed entries).

Member: alkylglycerone-phosphate synthase (EC 2.5.1.26). Genes: Agps_1 (LEILUT_R06363, A0A7L1ZFI9), Agps_2 (LEILUT_R06364, A0A7L1ZIR9), Agps_0 (LEILUT_R06362, A0A7L1ZKU6)
  a long chain fatty alcohol + a 1-acylglycerone 3-phosphate = a 1-O-alkylglycerone 3-phosphate + a long-chain fatty acid + H(+) [RHEA:36171]
